Chorismate biosynthesis in Neobacillus cucumis

Class: Metabolic intermediate biosynthesis. Proteins placed by automatic annotation (unreviewed entries).

Sub-pathway: chorismate from D-erythrose 4-phosphate and phosphoenolpyruvate
Step 2 of 7: 3-dehydroquinate synthase (EC 4.2.3.4). Genes: aroB (CVD27_21525, A0A2N5H9D4)
  7-phospho-2-dehydro-3-deoxy-D-arabino-heptonate = 3-dehydroquinate + phosphate [RHEA:21968]
Step 3 of 7: 3-dehydroquinate dehydratase (EC 4.2.1.10). Genes: aroD (CVD27_09045, A0A2N5HJZ6)
  3-dehydroquinate = 3-dehydroshikimate + H2O [RHEA:21096]
Step 4 of 7: shikimate dehydrogenase (NADP(+)) (EC 1.1.1.25). Genes: aroE (CVD27_26020, A0A2N5H6U6)
  shikimate + NADP(+) = 3-dehydroshikimate + NADPH + H(+) [RHEA:17737]
Step 4 of 7: shikimate dehydrogenase (NADP(+)) (EC 1.1.1.25); quinate/shikimate dehydrogenase [NAD(P)(+)] (EC 1.1.1.282); quinate/shikimate dehydrogenase (NAD(+)) (EC 1.1.1.24). Genes: aroE (CVD27_11550, A0A2N5HHA1)
  shikimate + NADP(+) = 3-dehydroshikimate + NADPH + H(+) [RHEA:17737]
  L-quinate + NAD(+) = 3-dehydroquinate + NADH + H(+) [RHEA:22364]
  shikimate + NAD(+) = 3-dehydroshikimate + NADH + H(+) [RHEA:17741]
Step 5 of 7: shikimate kinase (EC 2.7.1.71). Genes: aroK (CVD27_09040, A0A2N5HJX5)
  shikimate + ATP = 3-phosphoshikimate + ADP + H(+) [RHEA:13121]
Step 6 of 7: 3-phosphoshikimate 1-carboxyvinyltransferase (EC 2.5.1.19). Genes: aroA (CVD27_21545, A0A2N5H9E1)
  3-phosphoshikimate + phosphoenolpyruvate = 5-O-(1-carboxyvinyl)-3-phosphoshikimate + phosphate [RHEA:21256]
Step 7 of 7: chorismate synthase (EC 4.2.3.5). Genes: aroC (CVD27_21520, A0A2N5H9F7)
  5-O-(1-carboxyvinyl)-3-phosphoshikimate = chorismate + phosphate [RHEA:21020]
